Ethylene mediated signaling

Organism: Digitaria exilis
Source: Plant Reactome R-DEX-5225756; GO: ethylene-activated signaling pathway (GO:0009873)

Inferred computationally, by protein orthology, from the curated rice pathway; names of forms and residue numbers follow that pathway's proteins.

Part of: Ethylene biosynthesis and signaling

Steps:

1. Transcription of OsETR2
Outputs: Dexi7A01G0000870
Compartment: nucleoplasm

Participating genes (1): Dexi7A01G0000870